Ntaq1
Organism: Mus musculus (translated from human by orthology)
Evidence: text mining, prediction, high-throughput screens or automatic expansion of pathway diagrams; not curated as such by hand
Identifier: Q80WB5
Protein name: Protein N-terminal glutamine amidohydrolase

Text-mined or predicted regulation:
E2f4 (Transcription factor E2F4) regulates transcription of Ntaq1 [HTRIdb, PAZAR, DoRothEA confidence D; PMID 17531812]
Transcription factors without a cited paper, each regulates transcription of Ntaq1: Ctcf, E2f1, Esr1, Foxa1, Runx1, Tal1, Tfap2c, Tp53 [PAZAR, DoRothEA confidence D]; Elf1 [ENCODE-proximal]; Snapc4 [ReMap, DoRothEA confidence D]